Organism: Jiella endophytica. Proteins placed by automatic annotation (unreviewed entries).

Sub-pathway: L-serine from 3-phospho-D-glycerate
Step 1 of 3: phosphoglycerate dehydrogenase (EC 1.1.1.95). Genes: E3C22_15725 (A0A4Y8RI48)
  (2R)-3-phosphoglycerate + NAD(+) = 3-phosphooxypyruvate + NADH + H(+) [RHEA:12641]
Step 2 of 3: phosphoserine transaminase (EC 2.6.1.52). Genes: E3C22_15730 (A0A4Y8RJS9)
  O-phospho-L-serine + 2-oxoglutarate = 3-phosphooxypyruvate + L-glutamate [RHEA:14329]
Step 3 of 3: phosphoserine phosphatase (EC 3.1.3.3). Genes: serB (E3C22_10150, A0A4Y8RKN3)
  O-phospho-D-serine + H2O = D-serine + phosphate [RHEA:24873]
  O-phospho-L-serine + H2O = L-serine + phosphate [RHEA:21208]

Pathway: L-serine biosynthesis (amino-acid biosynthesis) in Jiella endophytica.
